LPS core biosynthesis in Varunaivibrio sulfuroxidans

Class: Bacterial outer membrane biogenesis. Proteins placed by automatic annotation (unreviewed entries).

Member: D-glycero-beta-D-manno-heptose-7-phosphate kinase (EC 2.7.1.167); D-glycero-beta-D-manno-heptose 1-phosphate adenylyltransferase (EC 2.7.7.70). Genes: hldE (EDD55_101464, A0A4R3JJR1)
  D-glycero-beta-D-manno-heptose 7-phosphate + ATP = D-glycero-beta-D-manno-heptose 1,7-bisphosphate + ADP + H(+) [RHEA:27473]
  D-glycero-beta-D-manno-heptose 1-phosphate + ATP + H(+) = ADP-D-glycero-beta-D-manno-heptose + diphosphate [RHEA:27465]
Member: lipid IVA 3-deoxy-D-manno-octulosonic acid transferase (EC 2.4.99.12). Genes: EDD55_110106 (A0A4V2UN50)
  lipid IVA (E. coli) + CMP-3-deoxy-beta-D-manno-octulosonate = alpha-Kdo-(2->6)-lipid IVA (E. coli) + CMP + H(+) [RHEA:28066]
